DNA damage response > nucleotide excision repair (NER) > multi-functional TFIIh complex > core module > subunit TFB5
Spirodela polyrhiza, MapMan bin assignment (PLAZA 5.0)

Identifier: 14.6.3.2.7
Parent bin: DNA damage response > nucleotide excision repair (NER) > multi-functional TFIIh complex > core module

Genes assigned to this bin (1):
- Spipo16G0006000
